UDP-N-acetyl-alpha-D-glucosamine biosynthesis in Thermomonas carbonis

Class: Nucleotide-sugar biosynthesis. Proteins placed by automatic annotation (unreviewed entries).

Sub-pathway: UDP-N-acetyl-alpha-D-glucosamine from N-acetyl-alpha-D-glucosamine 1-phosphate
Step 1 of 1: UDP-N-acetylglucosamine diphosphorylase (EC 2.7.7.23); glucosamine-1-phosphate N-acetyltransferase (EC 2.3.1.157). Genes: glmU (H9L16_03220, A0A7G9SS13)
  N-acetyl-alpha-D-glucosamine 1-phosphate + UTP + H(+) = UDP-N-acetyl-alpha-D-glucosamine + diphosphate [RHEA:13509]
  alpha-D-glucosamine 1-phosphate + acetyl-CoA = N-acetyl-alpha-D-glucosamine 1-phosphate + CoA + H(+) [RHEA:13725]
